Do013120.1 targets
Dichanthelium oligosanthes, PlantRegMap

Method: promoter scan with the factor's binding motif, no further support

Genes with the motif in their promoter (339):
Do000390.1, Do000748.1, Do001070.1, Do001078.1, Do001367.1, Do001432.1, Do001442.1, Do001583.1, Do001767.1, Do001890.1, Do001934.1, Do002069.1, Do002123.1, Do002172.1, Do002218.1, Do002317.1, Do002350.1, Do002352.1, Do002647.1, Do002697.1, Do002759.1, Do003038.1, Do003054.1, Do003420.1, Do003565.1,
Do003569.1, Do003684.1, Do003782.1, Do003881.1, Do004027.1, Do004102.1, Do004144.1, Do004152.1, Do004419.1, Do004596.1, Do004610.1, Do004721.1, Do004797.1, Do004908.1, Do004922.1, Do004967.1, Do004981.1, Do005084.1, Do005090.1, Do005117.1, Do005140.1, Do005145.1, Do005219.1, Do005236.1, Do005317.1,
Do005422.1, Do005426.1, Do005438.1, Do005763.1, Do005792.1, Do005808.1, Do005863.1, Do006062.1, Do006098.1, Do006127.1, Do006167.1, Do006271.1, Do006322.1, Do006677.1, Do006764.1, Do006809.1, Do006985.1, Do007268.1, Do007289.1, Do007775.1, Do007869.1, Do007895.1, Do008026.1, Do008053.1, Do008102.1,
Do008133.1, Do008213.1, Do008295.1, Do008297.1, Do008485.1, Do008554.1, Do008636.1, Do008830.1, Do008859.1, Do009102.1, Do009147.1, Do009291.1, Do009308.1, Do009406.1, Do009447.1, Do009705.1, Do009788.1, Do009792.1, Do009943.1, Do010019.1, Do010135.1, Do010322.1, Do010475.1, Do010502.1, Do010504.1,
Do010600.1, Do010607.1, Do010619.1, Do010668.1, Do010763.1, Do010772.1, Do010786.1, Do011197.1, Do011431.1, Do011495.1, Do011502.1, Do011601.1, Do011622.1, Do011678.1, Do011987.1, Do011989.1, Do011992.1, Do012023.1, Do012057.1, Do012187.1, Do012349.1, Do012416.1, Do012447.1, Do012707.1, Do012713.1,
Do012735.1, Do013061.1, Do013090.1, Do013156.1, Do013165.1, Do013699.1, Do013834.1, Do013881.1, Do013883.1, Do013941.1, Do014009.1, Do014175.1, Do014402.1, Do014457.1, Do014622.1, Do014627.1, Do014690.1, Do014755.1, Do014788.1, Do014809.1, Do014941.1, Do014988.1, Do014998.1, Do015004.1, Do015106.1,
Do015152.1, Do015178.1, Do015243.1, Do015378.1, Do015395.1, Do015439.1, Do015554.1, Do015784.1, Do015910.1, Do015975.1, Do015982.1, Do016011.1, Do016113.1, Do016117.1, Do016148.1, Do016273.1, Do016330.1, Do016380.1, Do016468.1, Do016482.1, Do016608.1, Do016679.1, Do016800.1, Do016870.1, Do017146.1,
Do017217.1, Do017243.1, Do017264.1, Do017416.1, Do017517.1, Do017539.1, Do017610.1, Do017725.1, Do017916.1, Do017937.1, Do017995.1, Do018041.1, Do018319.1, Do018386.1, Do018465.1, Do018468.1, Do018493.1, Do018666.1, Do018679.1, Do018697.1, Do018710.1, Do018940.1, Do019119.1, Do019159.1, Do019161.1,
Do019485.1, Do019816.1, Do019845.1, Do019850.1, Do019905.1, Do019936.1, Do019962.1, Do020006.1, Do020137.1, Do020274.1, Do020323.1, Do020570.1, Do020595.1, Do020702.1, Do020705.1, Do020781.1, Do020820.1, Do020834.1, Do020838.1, Do020862.1, Do020907.1, Do020933.1, Do020935.1, Do021283.1, Do021289.1,
Do021379.1, Do021396.1, Do021434.1, Do021449.1, Do021505.1, Do021531.1, Do021661.1, Do021768.1, Do021793.1, Do021822.1, Do021958.1, Do022026.1, Do022029.1, Do022177.1, Do022346.1, Do022398.1, Do022462.1, Do022478.1, Do022488.1, Do022528.1, Do022613.1, Do022750.1, Do023016.1, Do023017.1, Do023095.1,
Do023169.1, Do023175.1, Do023372.1, Do023521.1, Do023743.1, Do023959.1, Do023966.1, Do023977.1, Do024071.1, Do024086.1, Do024113.1, Do024266.1, Do024323.1, Do024387.1, Do024398.1, Do024404.1, Do024479.1, Do024486.1, Do024498.1, Do024550.1, Do024640.1, Do024820.1, Do024874.1, Do024943.1, Do025091.1,
Do025198.1, Do025495.1, Do025533.1, Do025564.1, Do025584.1, Do025683.1, Do025686.1, Do025889.1, Do025890.1, Do025909.1, Do025976.1, Do026368.1, Do026526.1, Do026613.1, Do026648.1, Do026752.1, Do026783.1, Do026784.1, Do026802.1, Do026834.1, Do026871.1, Do026922.1, Do026934.1, Do026957.1, Do026969.1,
Do026975.1, Do027002.1, Do027064.1, Do027070.1, Do027172.1, Do027230.1, Do027346.1, Do027376.1, Do027434.1, Do027468.1, Do027573.1, Do027605.1, Do027657.1, Do027696.1, Do027740.1, Do027776.1, Do027806.1, Do027946.1, Do027974.1, Do028056.1, Do028067.1, Do028207.1, Do028253.1, Do028347.1, Do028841.1,
Do028949.1, Do028991.1, Do029008.1, Do029145.1, Do029191.1, Do029228.1, Do029229.1, Do029366.1, Do029438.1, Do029568.1, Do029695.1, Do029755.1, Do029865.1, Do029902.1
